L-kynurenine degradation in Metabacillus litoralis

Class: Amino-acid degradation. Proteins placed by automatic annotation (unreviewed entries).

Sub-pathway: L-alanine and anthranilate from L-kynurenine
Step 1 of 1: kynureninase (EC 3.7.1.3). Genes: kynU (A6K24_13760, A0A179SMD5)
  L-kynurenine + H2O = anthranilate + L-alanine + H(+) [RHEA:16813]
  3-hydroxy-L-kynurenine + H2O = 3-hydroxyanthranilate + L-alanine + H(+) [RHEA:25143]
Step 1 of 1: kynureninase (EC 3.7.1.3). Genes: kynU (FS935_17880, A0A5C6VXP9)
  3-hydroxy-L-kynurenine + H2O = 3-hydroxyanthranilate + L-alanine + H(+) [RHEA:25143]
  L-kynurenine + H2O = anthranilate + L-alanine + H(+) [RHEA:16813]
